Organism: Halostagnicola larsenii XH-48, genome GCF_000517625.1 (Euryarchaeota); 7 of 12 orthologous groups of one pathway present.

- MenF, Isochorismate synthase (COG1169; EC 5.4.4.2): HALLA_RS06385 (WP_049952604.1, 445 aa)
  chorismate = isochorismate
- MenD, 2-succinyl-5-enolpyruvyl-6-hydroxy-3-cyclohexene-1-carboxylate synthase (COG1165; EC 2.2.1.9): HALLA_RS06380 (WP_049952603.1, 600 aa)
  isochorismate + 2-oxoglutarate + H(+) = 5-enolpyruvoyl-6-hydroxy-2-succinyl-cyclohex-3-ene-1-carboxylate + CO2
- MenH, 2-succinyl-6-hydroxy-2,4-cyclohexadiene-1-carboxylate synthase (COG0596; EC 4.2.99.20): HALLA_RS02705 (WP_049951945.1, 312 aa), HALLA_RS06045 (WP_084568942.1, 314 aa), HALLA_RS09290 (WP_049953092.1, 271 aa), HALLA_RS09660 (WP_049953155.1, 256 aa), HALLA_RS11545 (WP_049953496.1, 294 aa), HALLA_RS13320 (WP_049954128.1, 296 aa), HALLA_RS13920 (WP_049954140.1, 270 aa), HALLA_RS17625 (WP_049954941.1, 270 aa), HALLA_RS19400 (WP_049955159.1, 278 aa)
  5-enolpyruvoyl-6-hydroxy-2-succinyl-cyclohex-3-ene-1-carboxylate = (1R,6R)-6-hydroxy-2-succinyl-cyclohexa-2,4-diene-1-carboxylate + pyruvate
- MenE/FadK, O-succinylbenzoic acid-CoA ligase (COG0318; EC 6.2.1.26): HALLA_RS00035 (WP_049951475.1, 542 aa), HALLA_RS03550 (WP_049952097.1, 550 aa), HALLA_RS06360 (WP_049952599.1, 528 aa), HALLA_RS11680 (WP_049953520.1, 537 aa), HALLA_RS13610 (WP_049953869.1, 543 aa), HALLA_RS14455 (WP_049954217.1, 546 aa), HALLA_RS15905 (WP_049954464.1, 516 aa), HALLA_RS17635 (WP_049954800.1, 555 aa), HALLA_RS17725 (WP_049954816.1, 521 aa), HALLA_RS18260 (WP_049954902.1, 518 aa)
  2-succinylbenzoate + ATP + CoA = 2-succinylbenzoyl-CoA + AMP + diphosphate
- MenB, 1,4-dihydroxy-2-naphthoyl-CoA synthase (COG0447; EC 4.1.3.36): HALLA_RS06375 (WP_049952602.1, 295 aa)
  2-succinylbenzoyl-CoA + H(+) = 1,4-dihydroxy-2-naphthoyl-CoA + H2O
- FadM, 1,4-dihydroxy-2-naphthoyl-CoA hydrolase (COG0824; EC 3.1.2.28): HALLA_RS05125 (WP_049952374.1, 143 aa), HALLA_RS05800 (WP_049952498.1, 132 aa), HALLA_RS14560 (WP_049954236.1, 283 aa), HALLA_RS18265 (WP_277921494.1, 133 aa), HALLA_RS18480 (WP_049954982.1, 138 aa)
  1,4-dihydroxy-2-naphthoyl-CoA + H2O = 1,4-dihydroxy-2-naphthoate + CoA + H(+)
- MenA, 1,4-dihydroxy-2-naphthoate polyprenyltransferase (COG1575; EC 2.5.1.74): HALLA_RS00880 (WP_049951624.1, 513 aa), HALLA_RS06370 (WP_049952601.1, 312 aa), HALLA_RS07510 (WP_049952772.1, 286 aa)
  an all-trans-polyprenyl diphosphate + 1,4-dihydroxy-2-naphthoate + H(+) = a 2-demethylmenaquinol + CO2 + diphosphate
Not found in this genome: MenC (COG1441), MqnA (COG1427), Add (COG1816), MtnN (COG0775), MqnD (COG2107)

Pathway or system: Menaquinone biosynthesis.
